Dimethylallyl diphosphate biosynthesis in Paucihalobacter ruber

Class: Isoprenoid biosynthesis. Proteins placed by automatic annotation (unreviewed entries).

Other members. Genes: FJ651_00880 (A0A506PQJ2)
